Pathway: Peptidoglycan biosynthesis - Erysipelothrix inopinata
KEGG pathway eio00550
Organism: Erysipelothrix inopinata (Prokaryotes > Bacteria > other Bacillota > Erysipelothrix)
Derived from the reference map by orthology, which does not show that the pathway is active here.
Class: Metabolism > Glycan biosynthesis and metabolism

Reactions:
* UDP-N-acetyl-alpha-D-glucosamine => UDP-N-acetyl-3-(1-carboxyvinyl)-D-glucosamine. Phosphoenolpyruvate + UDP-N-acetyl-alpha-D-glucosamine <=> UDP-N-acetyl-3-(1-carboxyvinyl)-D-glucosamine + Orthophosphate (R00660, EC 2.5.1.7). Catalysed by UDP-N-acetylglucosamine 1-carboxyvinyltransferase: H9L01_02480.
* UDP-N-acetyl-3-(1-carboxyvinyl)-D-glucosamine => UDP-N-acetylmuramate. UDP-N-acetylmuramate + NAD+ <=> UDP-N-acetyl-3-(1-carboxyvinyl)-D-glucosamine + NADH + H+ (R03191, EC 1.3.1.98). Catalysed by UDP-N-acetylmuramate dehydrogenase: murB (H9L01_09495).
* UDP-N-acetylmuramate => UDP-N-acetylmuramoyl-L-alanine. ATP + UDP-N-acetylmuramate + L-Alanine <=> ADP + Orthophosphate + UDP-N-acetylmuramoyl-L-alanine (R03193, EC 6.3.2.8). Catalysed by UDP-N-acetylmuramate--alanine ligase: murC (H9L01_07540).
* UDP-N-acetylmuramoyl-L-alanine => UDP-N-acetylmuramoyl-L-alanyl-D-glutamate. ATP + UDP-N-acetylmuramoyl-L-alanine + D-Glutamate <=> ADP + Orthophosphate + UDP-N-acetylmuramoyl-L-alanyl-D-glutamate (R02783, EC 6.3.2.9). Catalysed by UDP-N-acetylmuramoylalanine--D-glutamate ligase: murD (H9L01_09460).
* UDP-N-acetylmuramoyl-L-alanyl-gamma-D-glutamyl-L-lysine + D-Alanyl-D-alanine => UDPMurNAc(oyl-L-Ala-D-gamma-Glu-L-Lys-D-Ala-D-Ala). ATP + UDP-N-acetylmuramoyl-L-alanyl-gamma-D-glutamyl-L-lysine + D-Alanyl-D-alanine <=> ADP + Orthophosphate + UDPMurNAc(oyl-L-Ala-D-gamma-Glu-L-Lys-D-Ala-D-Ala) (R04573, EC 6.3.2.10). Catalysed by UDP-N-acetylmuramoyl-tripeptide--D-alanyl-D-alanine ligase: H9L01_10190.
* UDPMurNAc(oyl-L-Ala-D-gamma-Glu-L-Lys-D-Ala-D-Ala) + di-trans,poly-cis-Undecaprenyl phosphate => MurAc(oyl-L-Ala-D-gamma-Glu-L-Lys-D-Ala-D-Ala)-diphospho-undecaprenol. UDPMurNAc(oyl-L-Ala-D-gamma-Glu-L-Lys-D-Ala-D-Ala) + di-trans,poly-cis-Undecaprenyl phosphate <=> UMP + MurAc(oyl-L-Ala-D-gamma-Glu-L-Lys-D-Ala-D-Ala)-diphospho-undecaprenol (R05629, EC 2.7.8.13). Catalysed by phospho-N-acetylmuramoyl-pentapeptide-transferase: H9L01_09465.
* MurAc(oyl-L-Ala-D-gamma-Glu-L-Lys-D-Ala-D-Ala)-diphospho-undecaprenol => Undecaprenyl-diphospho-N-acetylmuramoyl-(N-acetylglucosamine)-L-alanyl-gamma-D-glutamyl-L-lysyl-D-alanyl-D-alanine. MurAc(oyl-L-Ala-D-gamma-Glu-L-Lys-D-Ala-D-Ala)-diphospho-undecaprenol + UDP-N-acetyl-alpha-D-glucosamine <=> Undecaprenyl-diphospho-N-acetylmuramoyl-(N-acetylglucosamine)-L-alanyl-gamma-D-glutamyl-L-lysyl-D-alanyl-D-alanine + UDP (R05662, EC 2.4.1.227). Catalysed by UDP-N-acetylglucosamine--N-acetylmuramyl-(pentapeptide) pyrophosphoryl-undecaprenol N-acetylglucosamine transferase: H9L01_00375, murG (H9L01_08335).
* UDP-N-acetylmuramoyl-L-alanyl-D-glutamate => UDP-N-acetylmuramoyl-L-alanyl-gamma-D-glutamyl-meso-2,6-diaminopimelate. ATP + UDP-N-acetylmuramoyl-L-alanyl-D-glutamate + meso-2,6-Diaminoheptanedioate <=> ADP + Orthophosphate + UDP-N-acetylmuramoyl-L-alanyl-gamma-D-glutamyl-meso-2,6-diaminopimelate (R02788, EC 6.3.2.13). Catalysed by UDP-N-acetylmuramoyl-L-alanyl-D-glutamate--2,6-diaminopimelate ligase: H9L01_08765.
* UDP-N-acetylmuramoyl-L-alanyl-gamma-D-glutamyl-meso-2,6-diaminopimelate + D-Alanyl-D-alanine => UDP-N-acetylmuramoyl-L-alanyl-D-glutamyl-6-carboxy-L-lysyl-D-alanyl-D-alanine. ATP + UDP-N-acetylmuramoyl-L-alanyl-gamma-D-glutamyl-meso-2,6-diaminopimelate + D-Alanyl-D-alanine <=> ADP + Orthophosphate + UDP-N-acetylmuramoyl-L-alanyl-D-glutamyl-6-carboxy-L-lysyl-D-alanyl-D-alanine (R04617, EC 6.3.2.10). Catalysed by UDP-N-acetylmuramoyl-tripeptide--D-alanyl-D-alanine ligase: H9L01_10190.
* UDP-N-acetylmuramoyl-L-alanyl-D-glutamyl-6-carboxy-L-lysyl-D-alanyl-D-alanine + di-trans,poly-cis-Undecaprenyl phosphate => Undecaprenyl-diphospho-N-acetylmuramoyl-L-alanyl-D-glutamyl-meso-2,6-diaminopimeloyl-D-alanyl-D-alanine. UDP-N-acetylmuramoyl-L-alanyl-D-glutamyl-6-carboxy-L-lysyl-D-alanyl-D-alanine + di-trans,poly-cis-Undecaprenyl phosphate <=> UMP + Undecaprenyl-diphospho-N-acetylmuramoyl-L-alanyl-D-glutamyl-meso-2,6-diaminopimeloyl-D-alanyl-D-alanine (R05630, EC 2.7.8.13). Catalysed by phospho-N-acetylmuramoyl-pentapeptide-transferase: H9L01_09465.
* Undecaprenyl-diphospho-N-acetylmuramoyl-L-alanyl-D-glutamyl-meso-2,6-diaminopimeloyl-D-alanyl-D-alanine => Undecaprenyl-diphospho-N-acetylmuramoyl-(N-acetylglucosamine)-L-alanyl-D-glutamyl-meso-2,6-diaminopimeloyl-D-alanyl-D-alanine. Undecaprenyl-diphospho-N-acetylmuramoyl-L-alanyl-D-glutamyl-meso-2,6-diaminopimeloyl-D-alanyl-D-alanine + UDP-N-acetyl-alpha-D-glucosamine <=> Undecaprenyl-diphospho-N-acetylmuramoyl-(N-acetylglucosamine)-L-alanyl-D-glutamyl-meso-2,6-diaminopimeloyl-D-alanyl-D-alanine + UDP (R05032, EC 2.4.1.227). Catalysed by UDP-N-acetylglucosamine--N-acetylmuramyl-(pentapeptide) pyrophosphoryl-undecaprenol N-acetylglucosamine transferase: H9L01_00375, murG.
* UDP-N-acetyl-3-(1-carboxyvinyl)-D-glucosamine => UDP-N-acetylmuramate. UDP-N-acetylmuramate + NADP+ <=> UDP-N-acetyl-3-(1-carboxyvinyl)-D-glucosamine + NADPH + H+ (R03192, EC 1.3.1.98). Catalysed by UDP-N-acetylmuramate dehydrogenase: murB.
* di-trans,poly-cis-Undecaprenol => di-trans,poly-cis-Undecaprenyl phosphate. ATP + di-trans,poly-cis-Undecaprenol <=> ADP + di-trans,poly-cis-Undecaprenyl phosphate (R05626, EC 2.7.1.66). Catalysed by undecaprenol kinase: H9L01_08690.
* trans,trans-Farnesyl diphosphate => di-trans,poly-cis-Undecaprenyl diphosphate. trans,trans-Farnesyl diphosphate + 8 Isopentenyl diphosphate <=> di-trans,poly-cis-Undecaprenyl diphosphate + 8 Diphosphate (R06447, EC 2.5.1.31). Catalysed by undecaprenyl diphosphate synthase: H9L01_10265.
* di-trans,poly-cis-Undecaprenyl diphosphate => di-trans,poly-cis-Undecaprenyl phosphate. di-trans,poly-cis-Undecaprenyl diphosphate + H2O <=> di-trans,poly-cis-Undecaprenyl phosphate + Orthophosphate (R05627, EC 3.6.1.27). Catalysed by undecaprenyl-diphosphatase: H9L01_01080; undecaprenyl-diphosphatase: H9L01_03085.

Other genes on the map:
* H9L01_10175: transglycosylase domain-containing protein [K05366; EC 2.4.99.28, 3.4.16.4]
* H9L01_09470: penicillin-binding protein [K08724]
* H9L01_08650: penicillin-binding protein 2 [K21465]
* H9L01_10305: D-alanyl-D-alanine carboxypeptidase [K07258; EC 3.4.16.4]
* pbp4b (H9L01_04150): penicillin binding protein PBP4B [K21469; EC 3.4.16.4]
* H9L01_07735: M15 family metallopeptidase [K07260; EC 3.4.17.14]
